One subsystem of AGORA2 Fulvimarina pelagi HTCC2506, a genome-scale metabolic model of Fulvimarina pelagi HTCC2506, version 2.01: 5 reactions and 4 genes.

- ATP + proton + Propionate => Propinol adenylate + Diphosphate in the cytosol. Propanoate:CoA ligase (AMP-forming) irreversible, encoded by FP2506_RS06295 or FP2506_RS13860.
- Propinol adenylate + Coenzyme A <=> AMP + proton + Propanoyl-CoA in the cytosol. Propinol Adenylate:Coa Ligase (AMP-Forming) Ec:6.2.1.17 Ec:6.2.1.1, encoded by FP2506_RS13860 or FP2506_RS06295.
- ATP + D-glycerate => 3-Phospho-D-glycerate + ADP + proton in the cytosol. ATP:(R)-Glycerate 3-Phosphotransferase Ec:2.7.1.31, encoded by FP2506_RS00305.
- Isocitrate + Nicotinamide adenine dinucleotide phosphate <=> oxalatosuccinate(3-) + proton + Nicotinamide adenine dinucleotide phosphate - reduced in the cytosol. Isocitrate:NADP+ Oxidoreductase (Decarboxylating) Ec:1.1.1.42, encoded by FP2506_RS02905.
- oxalatosuccinate(3-) + proton => 2-Oxoglutarate + Carbon dioxide in the cytosol. Oxalosuccinate:NADP+ Oxidoreductase (Decarboxylating) Ec:1.1.1.42, encoded by FP2506_RS02905.

Subsystem: Unassigned